Regulon: LOC103321409 targets (part 2 of 2)
Species: Prunus mume
Database: PlantRegMap
Product: DELLA protein GAIP-B
Method: promoter motif matches that lie in conserved elements or pass the FunTFBS conservation filter

Targets with a motif in a conserved element, continued:
LOC103334132 LOC103320255 LOC103326136 LOC103340071 LOC103334434 LOC103323714 LOC103334171 LOC103338118 LOC103342050 LOC103331024 LOC103325182 LOC103332807 LOC103330478 LOC103325860 LOC107880081 LOC103338602 LOC103332455 LOC103340598 LOC107880950 LOC103324889 LOC103324906 LOC103338341 LOC103338374 LOC103336031 LOC103340912
LOC103334280 LOC103339263 LOC103324584 LOC103330427 LOC103328429 LOC103322354 LOC103323477 LOC103340952 LOC103328629 LOC103326628 LOC103320271 LOC103332340 LOC103331125 LOC103342403 LOC103319902 LOC103320554 LOC103329278 LOC103337021 LOC103341410 LOC103344639 LOC103334165 LOC103323394 LOC103323255 LOC103332388 LOC103325144
LOC103320502 LOC103319707 LOC103320020 LOC103319550 LOC103331281 LOC103332819 LOC103330016 LOC103320783 LOC103336439 LOC103327161 LOC103342138 LOC103343909 LOC103330284 LOC103337075 LOC103332895 LOC103338959 LOC103340388 LOC103327641 LOC103341244 LOC103321283 LOC103328539 LOC103341494 LOC103324630 LOC103325710 LOC103331921
LOC103333355 LOC103338359 LOC103323909 LOC103329501 LOC103342344 LOC103329877 LOC103331779 LOC103337141 LOC103324892 LOC103334451 LOC103330816 LOC103319542 LOC103330181 LOC103319199 LOC103321751 LOC103333085 LOC103321040 LOC103323037 LOC103332089 LOC103324635 LOC103343328 LOC103340022 LOC103325308 LOC103320848 LOC103334300
LOC103324327 LOC103334216 LOC103341482 LOC103338810 LOC103333923 LOC103321985 LOC103323395 LOC103328085 LOC103318700 LOC103323743 LOC103318640 LOC103319938 LOC103337857 LOC103339819 LOC103340718 LOC103341556 LOC103323437 LOC103333319 LOC103334851 LOC103341281 LOC107881601 LOC107880528 LOC103334050 LOC103330470 LOC103332666
LOC103341710 LOC103327275 LOC103335296 LOC103332953 LOC103339129 LOC103336916 LOC103319018 LOC103321820 LOC103340870 LOC103329695 LOC103320176 LOC103323498 LOC103332708 LOC103327824 LOC103342142 LOC103327720 LOC103326270 LOC103339193 LOC103323192 LOC103322490 LOC103326453 LOC103328481 LOC103338397 LOC103325015 LOC103326553
LOC103334772 LOC103321242 LOC103325579 LOC103332980 LOC103334469 LOC103322517 LOC103323479 LOC103342624 LOC103323349 LOC107881729 LOC103319510 LOC103335246 LOC103340811 LOC103340176 LOC103343895 LOC103324074 LOC103329507 LOC103321841 LOC103338516 LOC103333152 LOC103338847 LOC103322761 LOC103327150 psbT LOC103327424
LOC103319805 LOC103333590 LOC103331823 LOC103328535 LOC103337696 LOC103344631 LOC103331788 LOC103329517 LOC103340565 LOC103331685 LOC103318619 LOC103326637 LOC103335272 LOC103338029 LOC103335078 LOC103320359 LOC103322621 LOC103339962 LOC103321628 LOC103325103 LOC103319746 LOC103337316 LOC103321583 LOC103324683 LOC103327766
LOC103326608 LOC103343019 LOC103334527 LOC103341636 LOC103322624 LOC103326377 LOC103342363 LOC103338902 LOC103342080 LOC103334127 LOC103323033 LOC103332734 TRNAK-CUU LOC103332136 LOC103325903 LOC103338593 LOC103323992 LOC103332654 LOC103329532 LOC107881739 LOC103338908 LOC103336542 LOC103335959 LOC103324717 LOC103329591
LOC103339388 LOC103321012 LOC103319129 LOC103332100 LOC103326661 LOC103318823 LOC103318633 LOC103321015 LOC103330460 LOC103322972 LOC103330523 LOC103323737 LOC103332292 LOC103319813 LOC103333364 LOC103336181 LOC103339346 LOC103342528 LOC103322079 LOC107880962 LOC103328165 LOC103323121 LOC103318902 LOC103339371 LOC103325851
LOC103320567 LOC103328789 LOC103329210 LOC103333710 LOC103322192 LOC103342393 LOC103326909 LOC103339393 LOC103319608 LOC103333539 LOC103340907 LOC103324237 LOC103335173 LOC103340551 LOC103339430 LOC103343533 LOC103341591 LOC103319081 LOC103334111 LOC103321345 LOC103328754 LOC103338821 LOC103325944 LOC103329850 LOC103321221
LOC103326526 LOC103333899 LOC103339587 LOC103322642 LOC103336895 LOC103329148 LOC103328903 LOC103341087 LOC103337250 LOC103335258 LOC107880927 LOC103338894 LOC103319992 LOC103318880 LOC103319661 LOC103330747 LOC103338595 LOC103343095 LOC107881170 LOC103338460 LOC103331488 LOC103335769 LOC103338836 LOC107881171 LOC103324010
LOC103320924 LOC103326020 LOC103330501 LOC103332447 LOC103336004 LOC103325679 LOC103323666 LOC103337121 LOC103335719 LOC103327642 LOC103330831 LOC103319712 LOC103319402 LOC103334052 LOC103340407 LOC103338788 LOC103325574 LOC103322092 LOC103333985 LOC103332422 TRNAE-CUC LOC103340643 LOC103321088 LOC103320473 LOC103330081
LOC103318801 LOC103326662 LOC103341996 LOC103320930 LOC103322538 LOC103341409 LOC103334542 LOC103333677 LOC103329857 LOC103322207 LOC103334588 LOC103335976 LOC103333953 LOC103333466 LOC103323863 LOC103340057 LOC103332273 LOC103319998 LOC103330278 LOC103336843 LOC103328733 LOC103344518 LOC103335966 LOC103331396 LOC103327460
LOC103332539 LOC103332155 LOC103324061 LOC103319639 LOC103343000 LOC103337683 LOC103318541 LOC103324956 LOC103324899 LOC103337135 LOC103338581 LOC103331658 LOC103324614 LOC103332001 LOC103343872 LOC103334904 LOC103320759 LOC103335174 LOC103327188 LOC103325243 LOC103338514 LOC103341462 LOC103324011 LOC103343043 LOC103334975
LOC103322847 LOC103326609 LOC103334552 LOC103325310 LOC103324303 LOC103323600 LOC103325681 LOC107880454 LOC103333903 LOC103326813 LOC103322513 LOC103322570 LOC103337987 LOC103336055 LOC103321615 LOC103337592 LOC103320991 LOC103338275 LOC103319839 LOC103321324 LOC103327622 LOC103340996 LOC103330033 LOC103342140 LOC103333925
LOC103338151 LOC103338271 LOC103343468 LOC103339847 LOC103341804 LOC103335379 LOC103326393 LOC103331731 LOC103331910 atpH LOC103340829 LOC103328179 LOC103342573 LOC103338080 LOC103338585 LOC103331060 LOC103338995 LOC103331739 LOC103328606 LOC103321799 LOC107880795 LOC103330345 LOC103320568 LOC103319085 LOC103323960
LOC103340749 LOC103325489 LOC103321268 LOC103323904 LOC103342340 LOC103332444 LOC103323393 LOC103343301 LOC103325450 LOC103342232 LOC103338896 LOC103342485 LOC103327826 LOC103330067 LOC103338866 LOC103341417 LOC107880116 LOC103342404 LOC103337967 LOC103344245 LOC103334807 LOC103344599 LOC103343020 LOC103327751 LOC103342348
LOC103319833 LOC103342932 LOC103329986 LOC103337007 LOC103324365 LOC103327982 LOC107881755 LOC103338961 LOC103333884 LOC103327292 LOC103336221 LOC103326259 LOC103340973 LOC103329382 rps14 LOC103341528 LOC103332988 LOC103321039 LOC103321561 LOC103333250 LOC103321265 LOC103321186 LOC103333638 LOC103343508 LOC103339968
LOC103324076 LOC103320860 LOC103319949 LOC103329295 LOC103339034 LOC103326309 LOC103344671 LOC103340630 LOC103323384 LOC103332796 LOC103328164 LOC103329443 LOC103324991 LOC103332919 LOC103329258 LOC103327367 LOC103339611 LOC103330364 LOC103343203 LOC103344380 TRNAN-GUU LOC103343284 LOC103323686 LOC103332633 LOC103341756
LOC103337331 LOC103320120 LOC103327087 LOC103343205 LOC103320666 LOC103335884 LOC103321250 LOC103336989 LOC103337868 LOC103334191 LOC103335537 LOC103332243 LOC103329504 LOC103336054 LOC103341959 LOC103329991 LOC103319192 LOC103340947 LOC103331455 LOC103331804 LOC103333506 LOC103333305 LOC103344663 LOC103319865 LOC103327660
LOC103323024 LOC103325567 LOC103341885 LOC103331597 LOC103337442 LOC103338216 LOC103325470 LOC103341650 LOC103334455 LOC103319706 LOC103319539 LOC103326372 LOC103328257 LOC103321773 LOC103335427 LOC103319744 LOC103343607 LOC103341722 LOC103340525 LOC103332975 LOC103337104 LOC103336876 LOC107881356 LOC103340410 LOC103326552
LOC103330519 LOC103318654 LOC103322000 LOC103332060 LOC103343933 LOC103325344 LOC103332693 LOC103334951 LOC103327088 LOC103338565 LOC103329128 LOC103338627 LOC103331050 LOC103324636 LOC103339434 LOC103326446 LOC103327263 LOC103343091 LOC103333966 LOC103338876 LOC103341265 LOC103340228 LOC103340956 LOC103343062 LOC103333917
LOC103332976 LOC103324234 LOC103332840 LOC103338313 LOC103321961 LOC103328890 LOC103330293 LOC103330434 LOC103338965 LOC103323454 LOC103334953 LOC103322095 LOC103328130 LOC103333205 LOC103320661 LOC103325590 LOC103339527 LOC103342543 LOC103321148 LOC103323274 LOC103334997 LOC103332636 LOC103318569 LOC103332166 LOC103342118
LOC103331384 LOC103332716 LOC103337611 LOC103338673 LOC103332394 LOC103319239 LOC103323601 LOC103342770 LOC103319894 LOC103327037 LOC103334218 LOC103331045 LOC103341708 LOC103322397 LOC103319028 LOC103321056 LOC103343829 LOC103338465 LOC103328968 LOC103339499 LOC103338416 TRNAP-AGG LOC103336732 LOC103335270 LOC103338496
LOC103319447 LOC103330102 LOC103327830 LOC103343604 LOC103329862 LOC103329745 LOC103323442 LOC103338129 LOC103338738 LOC103333668 LOC103342450 LOC103336087 LOC103336660 LOC103330393 LOC103338556 LOC103324311 LOC103329103 LOC103329610 LOC103337749 LOC103338913 LOC103319605 LOC103329266 LOC103344697 LOC103324418 LOC103342890
LOC107880926 LOC103319518 LOC103338394 LOC107881344 LOC103330498 LOC103324618 LOC103332365 LOC103324356 LOC103341169 LOC103322875 LOC103329528 LOC103343058 LOC103322929 LOC103330377 LOC103324020 LOC103341377 LOC103334742 LOC103339359 LOC103339821 LOC103325029 LOC103320987 LOC103332823 LOC103338977 LOC103333484 LOC103321580
LOC103331504 LOC103322669 LOC103338273 LOC103339104 LOC103340793 LOC103338532 LOC103320000 LOC103321907 LOC103326948 LOC103322159 LOC103321176 LOC103329376 LOC103338519 LOC103324802 LOC103341118 LOC103332424 LOC103339570 LOC103319523 LOC103319182 LOC103330035 LOC103323642 LOC103343795 LOC103322170 LOC103321089 LOC103342347
LOC103338638 LOC103340911 LOC103326488 LOC103340540 LOC103338320 LOC103342808 LOC103330514 LOC103332984 LOC103320254 LOC103319735 LOC103331199 LOC107881201 LOC103341713 LOC103334981 LOC103334535 LOC103321743 LOC103319154 LOC103324155 LOC103340189 LOC103339971 LOC103333415 LOC103338299 LOC103344103 LOC103324308 LOC103320973
LOC103320149 LOC103327402 LOC103325709 LOC103332456 LOC103335175 LOC103320339 LOC103328766 LOC103321091 LOC103323332 LOC107880240 LOC103335053 LOC103322917 LOC103328714 LOC103338718 LOC103341003 LOC103324085 LOC103321302 LOC103321256 LOC103337018 LOC103321272 LOC103318702 TRNAW-CCA LOC103341408 LOC103321683 LOC103338693
LOC103320613 LOC103321562 LOC103322357 LOC103325135 LOC103338450 LOC103337930 LOC103334920 LOC103325838 LOC103337721 LOC103319335 LOC103336199 LOC103335093 LOC103338075 LOC103339327 LOC103327957 LOC103322140 LOC103320198 LOC103320520 LOC103342351 LOC103319281 LOC103330143 LOC103338458 LOC103323264 LOC103338886 LOC103320105
LOC103341455 LOC103343627 LOC103329429 LOC103339349 LOC103320932 LOC103327698 LOC103327542 LOC103340631 LOC103343060 LOC103328649 LOC103335862 LOC103318965 LOC103339563 LOC103323067 LOC103340151 LOC103328359 LOC103327800 LOC103322089 LOC103330978 LOC103320312 LOC103335170 LOC103342143 LOC103329045 LOC103320578 LOC103341348
LOC103342977 LOC103322953 LOC103324374 LOC103320755 TRNAS-CGA LOC103330583 LOC103319312 LOC103341290 LOC103340343 LOC103326357 LOC103342830 LOC103326356 LOC103339757 LOC103321518 LOC103340442 LOC103329881 LOC103328161 LOC103329945 LOC103320050 LOC103338774 LOC103330120 LOC103325252 LOC103329777 LOC103330123 LOC103324060
LOC103326851 LOC103330791 LOC103335977 LOC103334352 LOC103341510 LOC103320913 LOC103337251 LOC103327368 LOC103325931 LOC103320664 LOC103319219 LOC103327351 LOC103334203 LOC103319390 LOC103325506 LOC103322291 LOC103333491 LOC103337575 LOC103332777 LOC103323543 LOC103325167 LOC103320364 LOC103334664 LOC103321180 LOC103334509
LOC103334612 LOC103331813 LOC107880924 LOC103320994 LOC103334697 LOC103338923 LOC103340312 LOC103342042 LOC103331941 LOC103339951 LOC103321531 LOC103327692 LOC103338742 LOC103332993 LOC103335398 LOC103338607 LOC103340383 LOC103332639 LOC103337403 LOC103320853 LOC103319014 LOC103319796 LOC103342115 LOC103320531 LOC103332332
LOC103338287 LOC103343696 LOC103333536 LOC103324400 LOC103339720 LOC103334124 LOC103339518 LOC103333274 LOC103338877 LOC103342515 LOC103337068 LOC103332191 LOC103333864 LOC103328149 LOC103342946 LOC103327113 LOC103330626 LOC103334336 LOC103334449 LOC103333081 trnfM-CAU LOC103328319 LOC103344684 LOC103322105 LOC103329395
LOC103320285 LOC103338568 LOC103341106 LOC107881617 LOC103330111 LOC103332512 LOC107880363 LOC103341999 LOC103331289 LOC103332967 LOC103319870 LOC103320907 LOC103320320 LOC103335600 LOC103328453 LOC103322242 LOC103324268 LOC103321227 LOC103338193 LOC103325413 LOC103318691 LOC103326318 LOC103342870 LOC103339910 LOC103338622
TRNAL-AAG LOC103342318 LOC103342658 LOC103323242 LOC103333859 LOC103340334 LOC103341682 LOC103323241 LOC103329193 LOC103337185 LOC103336967 LOC103323060 LOC103330499 LOC103324403 LOC103335466 LOC103321752 LOC103321957 LOC103323245 LOC103340837 LOC103336830 LOC103324829 LOC103344699 LOC103332778 LOC103337763 LOC103323001
LOC103319180 LOC103337694 LOC103318542 LOC103327198 LOC103323622 LOC103341379 LOC103340922 LOC103318623 LOC103334152 LOC103333746 LOC103331110 LOC103326988 LOC103324585 LOC103340155 LOC103327021 LOC103334734 LOC103340452 LOC103325634 LOC103332936 LOC103318745 LOC103327286 LOC103334841 LOC103319591 LOC103336217 LOC103327153
LOC103334010 LOC103335922 LOC103327675 LOC103321857 LOC103324986 LOC103337492 LOC103337595 LOC103329495 LOC103337383 LOC103321244 LOC103331983 LOC103326827 LOC103324068 LOC103337386 LOC103326586 LOC103329325 LOC103321568 LOC103319717 TRNAS-UGA LOC103334363 LOC103321704 LOC103318614 LOC103335563 LOC103341717 LOC103326481
LOC103339876 LOC103342110 LOC103344669 LOC103333676 LOC103319331 LOC103329649 LOC103323118 LOC107880536 LOC103325787 LOC103344641 LOC103341187 LOC103332726 LOC103328184 LOC103325538 LOC103326682 LOC103337871 LOC103319544 LOC103322910 LOC103319983 LOC103338852 LOC103333492 LOC103321078 LOC103327847 LOC103340823 LOC103322204
LOC103336412 LOC103334116 LOC103328785 LOC103342111 LOC103330605 LOC103321686 LOC103342355 LOC103331659 LOC107881687 LOC103329990 LOC103321492 LOC103322010 LOC103322806 LOC103319708 LOC103337411 LOC103342613 LOC103325929 LOC103324064 LOC103329773 LOC103342689 LOC103332925 LOC103320078 LOC103321439 LOC103335910 LOC103327168
LOC103338121 LOC103323064 LOC103336834 LOC103319372 LOC103344017 LOC103319046 LOC103340316 LOC103331163 LOC103330458 LOC103333182 LOC103340926 LOC103328640 LOC103323287 LOC103336226 LOC103327688 LOC103343514 LOC103333618 LOC103338976 LOC103340264 LOC103331726 LOC103321290 LOC103342489 LOC103322122 LOC107881741 LOC103331073
LOC103340093 LOC103321831 LOC103331618 LOC103326179 LOC103330070 LOC103341266 LOC103329115 LOC103330517 LOC103335632 LOC103336747 LOC103325014 LOC103335181 LOC103323490 LOC103325730 LOC103324050 LOC103326067 LOC103334033 LOC103337555 LOC103327947 LOC103342903 LOC103342225 LOC103334622 LOC103334159 LOC103339238 LOC103334327
LOC103334108 LOC103325566 LOC107881751 LOC103320348 LOC107881922 LOC103334194 LOC103338709 LOC103325922 LOC103328861 LOC103338548 LOC103334113 LOC103326032 LOC103329692 LOC103319848 LOC103332372 LOC103327145 LOC103330164 LOC103342006 LOC103337233 LOC103343353 LOC103340055 LOC103332139 LOC103336606 LOC107881733 LOC103324898
LOC103330096 LOC103326933 LOC103340927 LOC103333443 LOC103322332 LOC103332453 LOC103340003 LOC103342279 LOC103333680 LOC103341880 LOC103321202 LOC103318698 LOC103323079 LOC103333093 LOC103324154 LOC103322946 LOC103329786 LOC103337354 LOC103320974 LOC103339924 LOC103343315 LOC103320386 LOC103332488 LOC103333493 LOC103338811
LOC103328443 LOC103324825 LOC103334996 LOC103328202 LOC103320729 LOC103337874 LOC103329887 LOC103333643 LOC103331701 LOC103330566 LOC103320227 LOC103330467 LOC103331606 LOC103326941 LOC103340808 LOC103335762 LOC103321333 LOC103338654 LOC103329245 LOC103341236 LOC103331444 LOC103318798 LOC103327798 LOC103326937 LOC103318631
LOC103324136 LOC103322922 LOC103322877 LOC103336247 LOC103330472 LOC103323186 LOC103320912 LOC107880555 LOC103336420 LOC103328396 LOC103320191 LOC103340987 LOC103336759 LOC103339406 LOC103330320 LOC103343629 LOC103333373 LOC103331724 LOC103335092 LOC103320951 LOC103341430 LOC103331800 LOC103319880 LOC103339258 LOC103323972
LOC103333851 LOC103319804 LOC103336225 LOC107881452 LOC103330537 LOC103334131 LOC103321908 LOC103334950 LOC103336150 LOC103321327 LOC103327540 LOC103340822 LOC103324948 LOC103339061 TRNAR-CCU LOC103323224 LOC103341684 LOC103343868 LOC103321601 LOC103334756 LOC103340079 LOC103330808 LOC103333658 LOC103339079 ETR1
LOC103340543 LOC103339442 LOC103323193 LOC103333386 LOC103338688 LOC103320131 LOC103334258 LOC103332428 LOC103318774 LOC103343107 LOC103334774 LOC103320279 LOC103321842 LOC103337295 LOC103342567 LOC103336936 LOC103334998 LOC103339192 LOC103340469 LOC103319856 LOC103330725 LOC107880071 LOC103331768 LOC103320518 LOC103330430
LOC103330854 LOC103343011 LOC103333983 LOC103326079 LOC103337067 LOC103331741 LOC103343465 LOC103327939 LOC103328701 LOC103319082 LOC103341431 LOC103326598 LOC103334045 LOC103329586 LOC103320429 LOC103323572 LOC103334494 LOC107881879 LOC103320739 LOC103343111 LOC103321147 LOC103329394 LOC103340845 LOC103326200 LOC103340067
LOC103323830 LOC103333272 LOC103339146 LOC103340556 LOC103331717 LOC103337660 LOC103339726 LOC103330275 LOC103322240 LOC103339615 LOC103338466 LOC103344338 LOC103320850 LOC103326048 LOC103340473 LOC103323036 LOC103330094 LOC103325430 LOC103323128 LOC103339012 LOC103339762 LOC103326165 LOC103321297 LOC103325571 LOC103338209
LOC103324130 LOC103323741 LOC103318571 LOC103337876 LOC103338717 LOC103336999 LOC103326786 LOC103319724 LOC103320494 LOC103332683 LOC103318814 LOC103342980 LOC103327708 LOC103336904 LOC103321940 LOC103331595 LOC103318924 LOC103326013 LOC103319487 LOC103330711 LOC103333534 LOC103340190 LOC103327924 LOC103340196 LOC103334353
LOC103329647 LOC103330668 LOC103331869 LOC107881829 LOC103337669 LOC103332939 LOC103324273 LOC103334112 LOC103331732 LOC103319013 LOC103319698 LOC103327024 LOC103332149 LOC107881622 LOC103318618 LOC103319990 LOC103341821 LOC103318747 LOC103333583 LOC103342017 LOC103333230 LOC103319806 LOC103337402 LOC103336870 LOC103323988
LOC103336839 LOC103320194 LOC103322878 LOC103329889 LOC103329880 LOC103324577 LOC103325895 LOC103324732 LOC103321816 LOC103342717 LOC103340709 LOC103344588 LOC103320995 LOC103337546 LOC103327440 LOC103342119 LOC103338133 LOC103326734 LOC103328848 LOC103338815 LOC103332202 LOC103338819 LOC103329015 LOC103322539 LOC103328783
LOC103319105 LOC103330899 LOC103344555 LOC103330213 LOC103341836 LOC103332861 LOC103340809 LOC103330471 LOC103342794 LOC103342836 LOC103338122 LOC103342234 LOC103320721 LOC103336851 LOC103337496 LOC103342960 LOC103333434 LOC103332402 LOC103333309 LOC103332742 LOC103323956 LOC103323623 LOC103338227 LOC103329577 LOC103336807
LOC103334898 LOC103341427 LOC103327833 LOC103321899 LOC103321057 LOC103341442 LOC103332658 LOC103326741 LOC103323752 LOC103332404 LOC103336906 LOC103329253 LOC103329286 LOC103332998 LOC103337477 LOC103331901 LOC103335597 LOC103342398 LOC103339989 LOC103321810 LOC103332877 LOC103340168 LOC103323096 LOC103321310 LOC103324689
LOC103337286 LOC107881172 LOC103319728 LOC103334852 LOC103340272 LOC103330313 LOC103335465 LOC103325530 LOC107880539 LOC103323076 LOC103339070 LOC103331352 LOC103326983 LOC103328383 LOC103334515 LOC107880440 LOC103333699 LOC103319086 LOC103342146 LOC103327621 LOC103324655 LOC103320352 LOC103320626 LOC103339096 LOC103335656
LOC103334954 LOC103333335 LOC103328918 LOC103326413 LOC103325306 LOC103328694 LOC103321697 LOC103323035 LOC103332443 LOC103341135 LOC103336782 LOC103329874 LOC103343900 LOC103334326 LOC103335549 LOC103333067 LOC103333353 LOC103320543 LOC103322107 LOC103340530 LOC103339906 LOC103326065 LOC103319601 LOC103332740 LOC103328062
LOC103321563 LOC103334805 LOC103336992 LOC103333139 LOC103333577 LOC103319883 LOC103329291 LOC103322398 LOC103321516 LOC103319301 LOC107881005 LOC103338356 LOC103329641 LOC103338019 LOC103340754 LOC103321759 LOC103338603 LOC103339785 LOC103333264 LOC103328086 LOC103325030 rps2 LOC103333915 LOC103320884 LOC103328207
LOC103342715 LOC103328501 LOC103333105 LOC103338158 LOC103340045 LOC103333708 LOC103325564 LOC103338875 LOC103318570 LOC107880944 LOC103324734 LOC103341131 LOC103340369 LOC103320133 LOC103337426 LOC103336777 LOC103341736 LOC103325880
